A KEGG organism pathway
Organism: Francisella tularensis subsp. novicida U112 (Prokaryotes > Bacteria > other Gammaproteobacteria > Francisella)
Derived from the reference map by orthology, which does not show that the pathway is active here.

[Reaction sequence 1]
1. Acetyl-CoA + Oxaloacetate <=> Citrate. Citrate + CoA <=> Acetyl-CoA + H2O + Oxaloacetate (R00351, EC 2.3.3.1). Catalysed by citrate synthase: gltA (FTN_1640).
2. Citrate <=> Isocitrate. Citrate <=> cis-Aconitate + H2O (R01325, EC 4.2.1.3). Catalysed by aconitate hydratase: acnA (FTN_1623). Then: Isocitrate <=> cis-Aconitate + H2O (R01900, EC 4.2.1.3). Catalysed by aconitate hydratase: acnA. Alternatively: Citrate <=> Isocitrate (R01324, EC 4.2.1.3). Catalysed by aconitate hydratase: acnA.
3. Isocitrate => 2-Oxoglutarate. Isocitrate + NADP+ <=> Oxalosuccinate + NADPH + H+ (R01899, EC 1.1.1.42). Catalysed by isocitrate dehydrogenase: icd (FTN_1434). Then: Oxalosuccinate <=> 2-Oxoglutarate + CO2 (R00268, EC 1.1.1.42). Catalysed by isocitrate dehydrogenase: icd. Alternatively: Isocitrate + NADP+ <=> 2-Oxoglutarate + CO2 + NADPH + H+ (R00267, EC 1.1.1.42). Catalysed by isocitrate dehydrogenase: icd.
4. 2-Oxoglutarate + Enzyme N6-(lipoyl)lysine => [Dihydrolipoyllysine-residue succinyltransferase] S-succinyldihydrolipoyllysine. 2-Oxoglutarate + Thiamin diphosphate <=> 3-Carboxy-1-hydroxypropyl-ThPP + CO2 (R00621, EC 1.2.4.2). Catalysed by 2-oxoglutarate dehydrogenase E1 component: sucA (FTN_1635). Then: 3-Carboxy-1-hydroxypropyl-ThPP + Enzyme N6-(lipoyl)lysine <=> [Dihydrolipoyllysine-residue succinyltransferase] S-succinyldihydrolipoyllysine + Thiamin diphosphate (R03316, EC 1.2.4.2). Catalysed by 2-oxoglutarate dehydrogenase E1 component: sucA. Alternatively: 2-Oxoglutarate + Enzyme N6-(lipoyl)lysine <=> [Dihydrolipoyllysine-residue succinyltransferase] S-succinyldihydrolipoyllysine + CO2 (R01700, EC 1.2.4.2). Catalysed by 2-oxoglutarate dehydrogenase E1 component: sucA.
5. [Dihydrolipoyllysine-residue succinyltransferase] S-succinyldihydrolipoyllysine <=> Succinyl-CoA + Enzyme N6-(dihydrolipoyl)lysine. Succinyl-CoA + Enzyme N6-(dihydrolipoyl)lysine <=> CoA + [Dihydrolipoyllysine-residue succinyltransferase] S-succinyldihydrolipoyllysine (R02570, EC 2.3.1.61). Catalysed by 2-oxoglutarate dehydrogenase E2 component (dihydrolipoamide succinyltransferase): sucB (FTN_1634).
6. Enzyme N6-(dihydrolipoyl)lysine <=> Enzyme N6-(lipoyl)lysine. Enzyme N6-(dihydrolipoyl)lysine + NAD+ <=> Enzyme N6-(lipoyl)lysine + NADH + H+ (R07618, EC 1.8.1.4). Catalysed by dihydrolipoyl dehydrogenase: lpdA (FTN_1492).
7. Succinyl-CoA <=> Succinate. ATP + Succinate + CoA <=> ADP + Orthophosphate + Succinyl-CoA (R00405, EC 6.2.1.5). Catalysed by succinyl-CoA synthetase alpha subunit: sucD (FTN_0593); succinyl-CoA synthetase beta subunit: sucC (FTN_0594).
8. Succinate <=> Fumarate. Quinone + Succinate <=> Hydroquinone + Fumarate (R02164, EC 1.3.5.1). Catalysed by succinate dehydrogenase flavoprotein subunit: sdhA (FTN_1637); succinate dehydrogenase iron-sulfur subunit: sdhB (FTN_1636); succinate dehydrogenase cytochrome b subunit: sdhC (FTN_1639); succinate dehydrogenase membrane anchor subunit: sdhD (FTN_1638).
9. Fumarate <=> (S)-Malate. (S)-Malate <=> Fumarate + H2O (R01082, EC 4.2.1.2). Catalysed by fumarate hydratase, class I: fumA (FTN_0337); fumarate hydratase, class II: fumC (FTN_0220).
10. (S)-Malate <=> Oxaloacetate. (S)-Malate + NAD+ <=> Oxaloacetate + NADH + H+ (R00342, EC 1.1.1.37). Catalysed by malate dehydrogenase: mdh (FTN_0980).

[Reaction sequence 2]
1. Pyruvate + Thiamin diphosphate => 2-(alpha-Hydroxyethyl)thiamine diphosphate. Pyruvate + Thiamin diphosphate <=> 2-(alpha-Hydroxyethyl)thiamine diphosphate + CO2 (R00014, EC 1.2.4.1). Catalysed by pyruvate dehydrogenase E1 component: aceE (FTN_1494).
2. 2-(alpha-Hydroxyethyl)thiamine diphosphate + Enzyme N6-(lipoyl)lysine <=> [Dihydrolipoyllysine-residue acetyltransferase] S-acetyldihydrolipoyllysine + Thiamin diphosphate (R03270, EC 1.2.4.1). Catalysed by pyruvate dehydrogenase E1 component: aceE.
3. [Dihydrolipoyllysine-residue acetyltransferase] S-acetyldihydrolipoyllysine <=> Acetyl-CoA + Enzyme N6-(dihydrolipoyl)lysine. Acetyl-CoA + Enzyme N6-(dihydrolipoyl)lysine <=> CoA + [Dihydrolipoyllysine-residue acetyltransferase] S-acetyldihydrolipoyllysine (R02569, EC 2.3.1.12). Catalysed by pyruvate dehydrogenase E2 component (dihydrolipoyllysine-residue acetyltransferase): aceF (FTN_1493).
Alternative to steps 1-3: Pyruvate => Acetyl-CoA. Pyruvate + CoA + NAD+ <=> Acetyl-CoA + CO2 + NADH + H+ (R00209, EC 1.2.1.104). Catalysed by pyruvate dehydrogenase E1 component: aceE; dihydrolipoyl dehydrogenase: lpdA; pyruvate dehydrogenase E2 component (dihydrolipoyllysine-residue acetyltransferase): aceF.
4. Enzyme N6-(dihydrolipoyl)lysine <=> Enzyme N6-(lipoyl)lysine. Reaction R07618 (lpdA), as in step 6 of reaction sequence 1.

[Further reactions]
Oxaloacetate => Phosphoenolpyruvate. ATP + Oxaloacetate <=> ADP + Phosphoenolpyruvate + CO2 (R00341, EC 4.1.1.49). Catalysed by phosphoenolpyruvate carboxykinase (ATP): pckA (FTN_0540).

[Compounds on the reference map, across all species]
Pyruvate; Acetyl-CoA; 2-Oxoglutarate; Oxaloacetate; Succinate; Thiamin diphosphate; Phosphoenolpyruvate; Succinyl-CoA; Fumarate; (S)-Malate; Citrate; Isocitrate; cis-Aconitate; 2-(alpha-Hydroxyethyl)thiamine diphosphate; Oxalosuccinate; 3-Carboxy-1-hydroxypropyl-ThPP; Enzyme N6-(lipoyl)lysine; Enzyme N6-(dihydrolipoyl)lysine; [Dihydrolipoyllysine-residue succinyltransferase] S-succinyldihydrolipoyllysine; [Dihydrolipoyllysine-residue acetyltransferase] S-acetyldihydrolipoyllysine

The pathway described above: Citrate cycle (TCA cycle) - Francisella tularensis subsp. novicida U112
KEGG pathway ftn00020
Class: Metabolism > Carbohydrate metabolism

The citrate cycle (TCA cycle, Krebs cycle) is an important aerobic pathway for the final steps of the oxidation of carbohydrates and fatty acids. The cycle starts with acetyl-CoA, the activated form of acetate, derived from glycolysis and pyruvate oxidation for carbohydrates and from beta oxidation of fatty acids. The two-carbon acetyl group in acetyl-CoA is transferred to the four-carbon compound of oxaloacetate to form the six-carbon compound of citrate. In a series of reactions two carbons in citrate are oxidized to CO2 and the reaction pathway supplies NADH for use in the oxidative phosphorylation and other metabolic processes. The pathway also supplies important precursor metabolites including 2-oxoglutarate. At the end of the cycle the remaining four-carbon part is transformed back to oxaloacetate. According to the genome sequence data, many organisms seem to lack genes for the full cycle, but contain genes for specific segments.

[Modules complete in this genome]
Citrate cycle, first carbon oxidation, oxaloacetate => 2-oxoglutarate (M00010)
Citrate cycle, second carbon oxidation, 2-oxoglutarate => oxaloacetate (M00011)
Gluconeogenesis, oxaloacetate => fructose-6P (M00003)
Citrate cycle (TCA cycle, Krebs cycle) (M00009)
Pyruvate oxidation, pyruvate => acetyl-CoA (M00307)

[Related pathways]
Glycolysis / Gluconeogenesis; Fatty acid biosynthesis; Fatty acid degradation; Oxidative phosphorylation; Arginine biosynthesis; Alanine, aspartate and glutamate metabolism; Valine, leucine and isoleucine degradation; Tyrosine metabolism; D-Amino acid metabolism; Glyoxylate and dicarboxylate metabolism
